One subsystem of Gemmobacter-aquarius (paromita98/RECONSTRUCTION-OF-GENOME-SCALE-METABOLIC-MODEL), a genome-scale metabolic model of Paragemmobacter aquarius: 25 reactions and 6 genes.

- 2 Acetyl-CoA ⇌ CoA + Acetoacetyl-CoA in the cytosol. Acetyl-CoA:acetyl-CoA C-acetyltransferase (EC 2.3.1.9), encoded by NZ_CP028918_1_103069_101873 or NZ_CP028918_1_300559_301755 or NZ_CP028918_1_3120854_3119691 or NZ_CP028918_1_3271499_3272707.
- NAD + (S)-3-Hydroxybutyryl-CoA ⇌ H+ + NADH + Acetoacetyl-CoA in the cytosol. (S)-3-Hydroxybutanoyl-CoA:NAD+ oxidoreductase (EC 1.1.1.35), encoded by NZ_CP028918_1_3273665_3275830.
- Acetyl-CoA + Butyryl-CoA ⇌ CoA + 3-Oxohexanoyl-CoA in the cytosol. butanoyl-CoA:acetyl-CoA C-butanoyltransferase (EC 2.3.1.9, 2.3.1.16), no gene assigned.
- NAD + (S)-Hydroxyhexanoyl-CoA ⇌ H+ + NADH + 3-Oxohexanoyl-CoA in the cytosol. (S)-Hydroxyhexanoyl-CoA:NAD+ oxidoreductase (EC 1.1.1.35), encoded by NZ_CP028918_1_3273665_3275830.
- H+ + FAD + Glutaryl-CoA → CO2 + Crotonyl-CoA + FADH2 in the cytosol. Glutaryl-CoA:(acceptor) 2,3-oxidoreductase (decarboxylating) (EC 1.3.8.6), encoded by NZ_CP028918_1_1458708_1457545.
- (S)-3-Hydroxybutyryl-CoA ⇌ H2O + Crotonyl-CoA in the cytosol. (S)-3-Hydroxybutanoyl-CoA hydro-lyase (EC 4.2.1.55), no gene assigned.
- (R)-3-Hydroxybutanoyl-CoA ⇌ H2O + Crotonyl-CoA in the cytosol. (3R)-3-Hydroxybutanoyl-CoA hydro-lyase (EC 4.2.1.55), no gene assigned.
- H2O + H+ + Crotonyl-CoA ⇌ 3-Hydroxybutanoyl-CoA in the cytosol. rxn03874 (EC 4.2.1.55), no gene assigned.
- NAD + (S)-3-Hydroxyhexadecanoyl-CoA ⇌ H+ + NADH + 3-Oxopalmitoyl-CoA in the cytosol. (S)-3-Hydroxyhexadecanoyl-CoA:NAD+ oxidoreductase (EC 1.1.1.35), encoded by NZ_CP028918_1_3273665_3275830.
- NAD + (S)-3-Hydroxydodecanoyl-CoA ⇌ H+ + NADH + 3-Oxododecanoyl-CoA in the cytosol. (S)-3-Hydroxydodecanoyl-CoA:NAD+ oxidoreductase (EC 1.1.1.35), encoded by NZ_CP028918_1_3273665_3275830.
- NAD + (S)-Hydroxydecanoyl-CoA ⇌ H+ + NADH + 3-Oxodecanoyl-CoA in the cytosol. (S)-Hydroxydecanoyl-CoA:NAD+ oxidoreductase (EC 1.1.1.35), encoded by NZ_CP028918_1_3273665_3275830.
- NAD + (S)-Hydroxyoctanoyl-CoA ⇌ H+ + NADH + 3-Oxooctanoyl-CoA in the cytosol. (S)-Hydroxyoctanoyl-CoA:NAD+ oxidoreductase (EC 1.1.1.35), encoded by NZ_CP028918_1_3273665_3275830.
- NAD + 3alpha,7alpha,24-Trihydroxy-5beta-cholestanoyl-CoA ⇌ H+ + NADH + 3alpha,7alpha-Dihydroxy-5beta-24-oxocholestanoyl-CoA in the cytosol. 3alpha,7alpha,24-trihydroxy-5beta-cholestanoyl-CoA:NAD+ oxidoreductase (EC 1.1.1.35), encoded by NZ_CP028918_1_3273665_3275830.
- NAD + 3alpha,7alpha,12alpha,24-Tetrahydroxy-5beta-cholestanoyl-CoA ⇌ H+ + NADH + 3alpha,7alpha,12alpha-Trihydroxy-5beta-24-oxocholestanoyl-CoA in the cytosol. 3alpha,7alpha,12alpha,24-tetrahydroxy-5beta-cholestanoyl-CoA:NAD+ oxidoreductase (EC 1.1.1.35), encoded by NZ_CP028918_1_3273665_3275830.
- NAD + (24R,25R)-3alpha,7alpha,12alpha,24-Tetrahydroxy-5beta-cholestan-26- oyl-CoA ⇌ H+ + NADH + 3alpha,7alpha,12alpha-Trihydroxy-5beta-24-oxocholestanoyl-CoA in the cytosol. 3alpha,7alpha,12alpha,24-tetrahydroxy-5beta-cholestanoyl-CoA:NAD+ oxidoreductase (EC 1.1.1.35), encoded by NZ_CP028918_1_3273665_3275830.
- NAD + (Hydroxymethylphenyl)succinyl-CoA ⇌ H+ + NADH + Benzoylsuccinyl-CoA in the cytosol. (3S)-3-Hydroxyacyl-CoA:NAD+ oxidoreductase (EC 1.1.1.35), encoded by NZ_CP028918_1_3273665_3275830.
- H+ + NADH + 3-Oxoadipyl-CoA → NAD + (3S)-3-Hydroxyadipyl-CoA in the cytosol. (S)-3-hydroxyacyl-CoA:NAD+ oxidoreductase (EC 1.1.1.35), encoded by NZ_CP028918_1_3273665_3275830.
- NAD + (S)-3-Hydroxyacyl-CoA ⇌ H+ + NADH + 3-Oxoacyl-CoA in the cytosol. (3S)-3-Hydroxyacyl-CoA:NAD+ oxidoreductase (EC 1.1.1.35), encoded by NZ_CP028918_1_3273665_3275830.
- H+ + NADH + 3-Oxotetradecanoyl-CoA → NAD + (S)-3-Hydroxytetradecanoyl-CoA in the cytosol. (S)-3-Hydroxytetradecanoyl-CoA:NAD+ oxidoreductase (EC 1.1.1.35), encoded by NZ_CP028918_1_3273665_3275830.
- NAD + 3-Hydroxy-OPC8-CoA ⇌ H+ + NADH + 3-Oxo-OPC8-CoA in the cytosol. rxn07680 (EC 1.1.1.35), encoded by NZ_CP028918_1_3273665_3275830.
- NAD + 3-Hydroxy-OPC6-CoA ⇌ H+ + NADH + 3-Oxo-OPC6-CoA in the cytosol. rxn07684 (EC 1.1.1.35), encoded by NZ_CP028918_1_3273665_3275830.
- NAD + 3-Hydroxy-OPC4-CoA ⇌ H+ + NADH + 3-Oxo-OPC4-CoA in the cytosol. rxn07688 (EC 1.1.1.35), encoded by NZ_CP028918_1_3273665_3275830.
- NAD + 3-Hydroxy-5-methylhex-4-enoyl-CoA ⇌ H+ + NADH + 5-Methyl-3-oxo-4-hexenoyl-CoA in the cytosol. 3-hydroxy-5-methylhex-4-enoyl-CoA:NAD+ oxidoreductase (EC 1.1.1.35), encoded by NZ_CP028918_1_3273665_3275830.
- NAD + (S)-3-Hydroxyoctadecanoyl-CoA → H+ + NADH + 3-Oxostearoyl-CoA in the cytosol. 3-hydroxyacyl-CoA dehydrogenase (3-oxooctadecanoyl-CoA) (EC 1.1.1.35), encoded by NZ_CP028918_1_3273665_3275830.
- NAD + (2R)-3-hydroxy-2-methylpropanoate ⇌ H+ + NADH + (2S)-2-methyl-3-oxopropanoate in the cytosol. 3-Hydroxy-2-methylpropanoate:NAD+ oxidoreductase (EC 1.1.1.35), encoded by NZ_CP028918_1_3273665_3275830.

Genes: NZ_CP028918_1_103069_101873, NZ_CP028918_1_300559_301755, NZ_CP028918_1_3120854_3119691, NZ_CP028918_1_3271499_3272707, NZ_CP028918_1_3273665_3275830, NZ_CP028918_1_1458708_1457545

Subsystem: glutaryl-CoA degradation